Organism: Actinophytocola xanthii. Proteins placed by automatic annotation (unreviewed entries).

Sub-pathway: (S)-dihydroorotate from bicarbonate
Step 1 of 3: carbamoyl-phosphate synthase (glutamine-hydrolyzing) (EC 6.3.5.5); glutaminase (EC 3.5.1.2). Genes: carA (BU204_01030, A0A1Q8CYV8)
  hydrogencarbonate + L-glutamine + 2 ATP + H2O = carbamoyl phosphate + L-glutamate + 2 ADP + phosphate + 2 H(+) [RHEA:18633]
  L-glutamine + H2O = L-glutamate + NH4(+) [RHEA:15889]
Step 1 of 3: carbamoyl-phosphate synthase (glutamine-hydrolyzing) (EC 6.3.5.5); carbamoyl-phosphate synthase (ammonia) (EC 6.3.4.16). Genes: carB (BU204_01025, A0A1Q8CYU2)
  hydrogencarbonate + L-glutamine + 2 ATP + H2O = carbamoyl phosphate + L-glutamate + 2 ADP + phosphate + 2 H(+) [RHEA:18633]
  hydrogencarbonate + NH4(+) + 2 ATP = carbamoyl phosphate + 2 ADP + phosphate + 2 H(+) [RHEA:18029]
Step 2 of 3: aspartate carbamoyltransferase (EC 2.1.3.2). Genes: pyrB (BU204_01040, A0A1Q8CYV7)
  carbamoyl phosphate + L-aspartate = N-carbamoyl-L-aspartate + phosphate + H(+) [RHEA:20013]
Step 3 of 3: dihydroorotase (EC 3.5.2.3). Genes: pyrC (BU204_01035, A0A1Q8CZ66)
  (S)-dihydroorotate + H2O = N-carbamoyl-L-aspartate + H(+) [RHEA:24296]

Sub-pathway: orotate from (S)-dihydroorotate (quinone route)
Step 1 of 1: dihydroorotate dehydrogenase (quinone) (EC 1.3.5.2). Genes: pyrD (BU204_31200, A0A1Q8C8U5)
  (S)-dihydroorotate + a quinone = orotate + a quinol [RHEA:30187]

Sub-pathway: UMP from orotate
Step 1 of 2: orotate phosphoribosyltransferase (EC 2.4.2.10). Genes: pyrE (BU204_28340, A0A1Q8CG07)
  orotidine 5'-phosphate + diphosphate = orotate + 5-phospho-alpha-D-ribose 1-diphosphate [RHEA:10380]
Step 2 of 2: orotidine-5'-phosphate decarboxylase (EC 4.1.1.23). Genes: pyrF (BU204_01020, A0A1Q8CYW6)
  orotidine 5'-phosphate + H(+) = UMP + CO2 [RHEA:11596]

Pathway: UMP biosynthesis via de novo pathway (pyrimidine metabolism) in Actinophytocola xanthii.
